Aminoacyl-tRNA biosynthesis - Actinomyces massiliensis
KEGG pathway amas00970
Organism: Actinomyces massiliensis (Prokaryotes > Bacteria > Actinomycetota > Actinomyces)
Genes are placed on KEGG's reference pathway by orthology. The organism may not use every step.
Class: Genetic Information Processing > Translation

[Reactions]
L-Tyrosine => L-Tyrosyl-tRNA(Tyr). ATP + L-Tyrosine + tRNA(Tyr) <=> AMP + Diphosphate + L-Tyrosyl-tRNA(Tyr) (R02918, EC 6.1.1.1). Catalysed by tyrosyl-tRNA synthetase: tyrS (QU670_06055).
L-Alanine => L-Alanyl-tRNA. ATP + L-Alanine + tRNA(Ala) <=> AMP + Diphosphate + L-Alanyl-tRNA (R03038, EC 6.1.1.7). Catalysed by alanyl-tRNA synthetase: alaS (QU670_08840).
L-Arginine => L-Arginyl-tRNA(Arg). ATP + L-Arginine + tRNA(Arg) <=> AMP + Diphosphate + L-Arginyl-tRNA(Arg) (R03646, EC 6.1.1.19). Catalysed by arginyl-tRNA synthetase: argS (QU670_10450).
L-Asparaginyl-tRNA(Asn) => L-Aspartyl-tRNA(Asn). L-Asparaginyl-tRNA(Asn) + L-Glutamate + Orthophosphate + ADP <=> L-Aspartyl-tRNA(Asn) + L-Glutamine + ATP + H2O (R04212, EC 6.3.5.6). Catalysed by aspartyl-tRNA(Asn)/glutamyl-tRNA(Gln) amidotransferase subunit A: gatA (QU670_09790); aspartyl-tRNA(Asn)/glutamyl-tRNA(Gln) amidotransferase subunit B: gatB (QU670_09785); aspartyl-tRNA(Asn)/glutamyl-tRNA(Gln) amidotransferase subunit C: gatC (QU670_09795).
L-Cysteine => L-Cysteinyl-tRNA(Cys). ATP + L-Cysteine + tRNA(Cys) <=> AMP + Diphosphate + L-Cysteinyl-tRNA(Cys) (R03650, EC 6.1.1.16). Catalysed by cysteinyl-tRNA synthetase: cysS (QU670_01420).
Glutaminyl-tRNA => L-Glutamyl-tRNA(Gln). Glutaminyl-tRNA + L-Glutamate + Orthophosphate + ADP <=> L-Glutamyl-tRNA(Gln) + L-Glutamine + ATP + H2O (R03905, EC 6.3.5.7). Catalysed by aspartyl-tRNA(Asn)/glutamyl-tRNA(Gln) amidotransferase subunit A: gatA; aspartyl-tRNA(Asn)/glutamyl-tRNA(Gln) amidotransferase subunit B: gatB; aspartyl-tRNA(Asn)/glutamyl-tRNA(Gln) amidotransferase subunit C: gatC.
Glycine => Glycyl-tRNA(Gly). ATP + Glycine + tRNA(Gly) <=> AMP + Diphosphate + Glycyl-tRNA(Gly) (R03654, EC 6.1.1.14). Catalysed by glycyl-tRNA synthetase: QU670_07060.
L-Histidine => L-Histidyl-tRNA(His). ATP + L-Histidine + tRNA(His) <=> AMP + Diphosphate + L-Histidyl-tRNA(His) (R03655, EC 6.1.1.21). Catalysed by histidyl-tRNA synthetase: hisS (QU670_08950).
L-Isoleucine => L-Isoleucyl-tRNA(Ile). ATP + L-Isoleucine + tRNA(Ile) <=> AMP + Diphosphate + L-Isoleucyl-tRNA(Ile) (R03656, EC 6.1.1.5). Catalysed by isoleucyl-tRNA synthetase: ileS (QU670_05010).
L-Leucine => L-Leucyl-tRNA. ATP + L-Leucine + tRNA(Leu) <=> AMP + Diphosphate + L-Leucyl-tRNA (R03657, EC 6.1.1.4). Catalysed by leucyl-tRNA synthetase: QU670_06900.
L-Lysine => L-Lysyl-tRNA. ATP + L-Lysine + tRNA(Lys) <=> AMP + Diphosphate + L-Lysyl-tRNA (R03658, EC 6.1.1.6). Catalysed by lysyl-tRNA synthetase, class II: QU670_02755.
L-Methionine => L-Methionyl-tRNA. ATP + L-Methionine + tRNA(Met) <=> AMP + Diphosphate + L-Methionyl-tRNA (R03659, EC 6.1.1.10). Catalysed by methionyl-tRNA synthetase: metG (QU670_12460).
L-Methionyl-tRNA + 10-Formyltetrahydrofolate <=> Tetrahydrofolate + N-Formylmethionyl-tRNA (R03940, EC 2.1.2.9). Catalysed by methionyl-tRNA formyltransferase: fmt (QU670_08680).
L-Phenylalanine => L-Phenylalanyl-tRNA(Phe). ATP + L-Phenylalanine + tRNA(Phe) <=> AMP + Diphosphate + L-Phenylalanyl-tRNA(Phe) (R03660, EC 6.1.1.20). Catalysed by phenylalanyl-tRNA synthetase alpha chain: pheS (QU670_05975); phenylalanyl-tRNA synthetase beta chain: pheT (QU670_05980).
L-Proline => L-Prolyl-tRNA(Pro). ATP + L-Proline + tRNA(Pro) <=> AMP + Diphosphate + L-Prolyl-tRNA(Pro) (R03661, EC 6.1.1.15). Catalysed by prolyl-tRNA synthetase: QU670_05395.
L-Serine => L-Seryl-tRNA(Ser). ATP + L-Serine + tRNA(Ser) <=> AMP + Diphosphate + L-Seryl-tRNA(Ser) (R03662, EC 6.1.1.11). Catalysed by seryl-tRNA synthetase: serS (QU670_13965).
L-Threonine => L-Threonyl-tRNA(Thr). ATP + L-Threonine + tRNA(Thr) <=> AMP + Diphosphate + L-Threonyl-tRNA(Thr) (R03663, EC 6.1.1.3). Catalysed by threonyl-tRNA synthetase: thrS (QU670_09055).
L-Tryptophan => L-Tryptophanyl-tRNA(Trp). ATP + L-Tryptophan + tRNA(Trp) <=> AMP + Diphosphate + L-Tryptophanyl-tRNA(Trp) (R03664, EC 6.1.1.2). Catalysed by tryptophanyl-tRNA synthetase: trpS (QU670_10135).
L-Valine => L-Valyl-tRNA(Val). ATP + L-Valine + tRNA(Val) <=> AMP + Diphosphate + L-Valyl-tRNA(Val) (R03665, EC 6.1.1.9). Catalysed by valyl-tRNA synthetase: valS (QU670_04910).
L-Aspartate => L-Aspartyl-tRNA(Asp). tRNA(Asp) + L-Aspartate + ATP <=> L-Aspartyl-tRNA(Asp) + Diphosphate + AMP (R05577, EC 6.1.1.12). Catalysed by aspartyl-tRNA synthetase: aspS (QU670_08910).
L-Glutamate => L-Glutamyl-tRNA(Glu). tRNA(Glu) + L-Glutamate + ATP <=> L-Glutamyl-tRNA(Glu) + Diphosphate + AMP (R05578, EC 6.1.1.17). Catalysed by glutamyl-tRNA synthetase: gltX (QU670_06410).
L-Serine => L-Seryl-tRNA(Sec). ATP + L-Serine + tRNA(Sec) <=> AMP + Diphosphate + L-Seryl-tRNA(Sec) (R08218, EC 6.1.1.11). Catalysed by seryl-tRNA synthetase: serS.

[Other genes on the map]
QU670_06845: tRNA-Ala [K14218]
QU670_12630: tRNA-Ala [K14218]
QU670_14765: tRNA-Ala [K14218]
QU670_01680: tRNA-Arg [K14219]
QU670_06145: tRNA-Arg [K14219]
QU670_10455: tRNA-Arg [K14219]
QU670_13930: tRNA-Arg [K14219]
QU670_09395: tRNA-Asn [K14220]
QU670_02125: tRNA-Asp [K14221]
QU670_08250: tRNA-Cys [K14222]
QU670_06420: tRNA-Gln [K14223]
QU670_12425: tRNA-Gln [K14223]
QU670_02120: tRNA-Glu [K14224]
QU670_06425: tRNA-Glu [K14224]
QU670_06430: tRNA-Glu [K14224]
QU670_01730: tRNA-Gly [K14225]
QU670_04780: tRNA-Gly [K14225]
QU670_08245: tRNA-Gly [K14225]
QU670_09075: tRNA-Gly [K14225]
QU670_06135: tRNA-His [K14226]
QU670_09285: tRNA-Ile [K14227]
QU670_14775: tRNA-Ile [K14227]
QU670_06320: tRNA-Leu [K14228]
QU670_07495: tRNA-Leu [K14228]
QU670_08125: tRNA-Leu [K14228]
QU670_09280: tRNA-Leu [K14228]
QU670_14675: tRNA-Leu [K14228]
QU670_02400: tRNA-Lys [K14229]
QU670_06335: tRNA-Lys [K14229]
QU670_09975: tRNA-Met [K14230]
QU670_11305: tRNA-Met [K14230]
QU670_02130: tRNA-Phe [K14231]
QU670_04785: tRNA-Pro [K14232]
QU670_08385: tRNA-Pro [K14232]
QU670_10610: tRNA-Pro [K14232]
QU670_13300: tRNA-Pro [K14232]
QU670_13665: tRNA-Ser [K14233]
QU670_13800: tRNA-Ser [K14233]
QU670_13940: tRNA-Ser [K14233]
QU670_13945: tRNA-Ser [K14233]
QU670_01475: tRNA-Thr [K14234]
QU670_11310: tRNA-Thr [K14234]
QU670_13065: tRNA-Thr [K14234]
QU670_03300: tRNA-Trp [K14235]
QU670_11315: tRNA-Tyr [K14236]
QU670_08240: tRNA-Val [K14237]
QU670_08255: tRNA-Val [K14237]
QU670_09070: tRNA-Val [K14237]
QU670_09350: tRNA-Val [K14237]
